Organism: Gemmobacter megaterium. Proteins placed by automatic annotation (unreviewed entries).

Member: 3-hydroxyisobutyrate dehydrogenase (EC 1.1.1.31). Genes: SAMN05421774_101644 (A0A1N7KSE6)
  3-hydroxy-2-methylpropanoate + NAD(+) = 2-methyl-3-oxopropanoate + NADH + H(+) [RHEA:17681]

Pathway: L-valine degradation (amino-acid degradation) in Gemmobacter megaterium.
